MapMan bin: RNA processing > RNA modification > pseudouridylation > tRNA pseudouridine synthase (TruB)
Species: Erigeron canadensis
Database: MapMan bin assignment (PLAZA 5.0)
Identifier: 16.5.3.2
Parent bin: RNA processing > RNA modification > pseudouridylation

Genes assigned to this bin (1):
- ECA232G1420
